MapMan bin: Coenzyme metabolism > tetrapyrrol biosynthesis > protoporphyrin IX formation > protoporphyrinogen IX oxidase
Species: Triticum aestivum
Database: MapMan bin assignment (PLAZA 5.0)
Identifier: 7.12.4.3
Parent bin: Coenzyme metabolism > tetrapyrrol biosynthesis > protoporphyrin IX formation

Genes assigned to this bin (3):
- LOC123102202 (protoporphyrinogen oxidase, chloroplastic)
- LOC123119396 (protoporphyrinogen oxidase, chloroplastic)
- LOC123110370 (protoporphyrinogen oxidase, chloroplastic)
